Organism: Pan paniscus. Proteins placed by automatic annotation (unreviewed entries).

Sub-pathway: 5,6,7,8-tetrahydrofolate from 7,8-dihydrofolate
Step 1 of 1: dihydrofolate reductase (EC 1.5.1.3). Genes: ENSPPAG00000027338.1 (A0A2R8ZTA3)
  (6S)-5,6,7,8-tetrahydrofolate + NADP(+) = 7,8-dihydrofolate + NADPH + H(+) [RHEA:15009]

Pathway: tetrahydrofolate biosynthesis (cofactor biosynthesis) in Pan paniscus.
